Purine metabolism - Cyanothece sp. PCC 7425
KEGG pathway cyn00230
Organism: Cyanothece sp. PCC 7425 (Prokaryotes > Bacteria > Cyanobacteriota > Cyanothece)
Genes are placed on KEGG's reference pathway by orthology. The organism may not use every step.
Class: Metabolism > Nucleotide metabolism

[De novo purine biosynthesis, PRPP + glutamine => IMP (module M00048, complete in this genome)]
(1) 5-Phospho-alpha-D-ribose 1-diphosphate + L-Glutamine => 5-Phosphoribosylamine. 5-Phosphoribosylamine + Diphosphate + L-Glutamate <=> L-Glutamine + 5-Phospho-alpha-D-ribose 1-diphosphate + H2O (R01072, EC 2.4.2.14). Catalysed by amidophosphoribosyltransferase: Cyan7425_3588.
(2) 5-Phosphoribosylamine => 5'-Phosphoribosylglycinamide. ATP + 5-Phosphoribosylamine + Glycine <=> ADP + Orthophosphate + 5'-Phosphoribosylglycinamide (R04144, EC 6.3.4.13). Catalysed by phosphoribosylamine---glycine ligase: Cyan7425_1775.
(3) 5'-Phosphoribosylglycinamide => 5'-Phosphoribosyl-N-formylglycinamide. 10-Formyltetrahydrofolate + 5'-Phosphoribosylglycinamide <=> Tetrahydrofolate + 5'-Phosphoribosyl-N-formylglycinamide (R04325, EC 2.1.2.2). Catalysed by phosphoribosylglycinamide formyltransferase 1: Cyan7425_4900. Alternatively: Formate + ATP + 5'-Phosphoribosylglycinamide <=> ADP + Orthophosphate + 5'-Phosphoribosyl-N-formylglycinamide (R06974, EC 6.3.1.21). Catalysed by phosphoribosylglycinamide formyltransferase 2: Cyan7425_0081.
(4) 5'-Phosphoribosyl-N-formylglycinamide => 2-(Formamido)-N1-(5'-phosphoribosyl)acetamidine. ATP + 5'-Phosphoribosyl-N-formylglycinamide + L-Glutamine + H2O <=> ADP + Orthophosphate + 2-(Formamido)-N1-(5'-phosphoribosyl)acetamidine + L-Glutamate (R04463, EC 6.3.5.3). Catalysed by phosphoribosylformylglycinamidine synthase subunit PurS: Cyan7425_1556; phosphoribosylformylglycinamidine synthase subunit PurQ / glutaminase: Cyan7425_3198; phosphoribosylformylglycinamidine synthase subunit PurL: Cyan7425_3587.
(5) 2-(Formamido)-N1-(5'-phosphoribosyl)acetamidine => Aminoimidazole ribotide. ATP + 2-(Formamido)-N1-(5'-phosphoribosyl)acetamidine <=> ADP + Orthophosphate + Aminoimidazole ribotide (R04208, EC 6.3.3.1). Catalysed by phosphoribosylformylglycinamidine cyclo-ligase: Cyan7425_3341.
(6) Aminoimidazole ribotide => 5-Carboxyamino-1-(5-phospho-D-ribosyl)imidazole. ATP + Aminoimidazole ribotide + HCO3- <=> ADP + Orthophosphate + 5-Carboxyamino-1-(5-phospho-D-ribosyl)imidazole (R07404, EC 6.3.4.18). Catalysed by 5-(carboxyamino)imidazole ribonucleotide synthase: Cyan7425_5169.
(7) 5-Carboxyamino-1-(5-phospho-D-ribosyl)imidazole <=> 1-(5-Phospho-D-ribosyl)-5-amino-4-imidazolecarboxylate (R07405, EC 5.4.99.18). Catalysed by 5-(carboxyamino)imidazole ribonucleotide mutase: Cyan7425_4292.
(8) 1-(5-Phospho-D-ribosyl)-5-amino-4-imidazolecarboxylate <=> 1-(5'-Phosphoribosyl)-5-amino-4-(N-succinocarboxamide)-imidazole. ATP + 1-(5-Phospho-D-ribosyl)-5-amino-4-imidazolecarboxylate + L-Aspartate <=> ADP + Orthophosphate + 1-(5'-Phosphoribosyl)-5-amino-4-(N-succinocarboxamide)-imidazole (R04591, EC 6.3.2.6). Catalysed by phosphoribosylaminoimidazole-succinocarboxamide synthase: Cyan7425_4496.
(9) 1-(5'-Phosphoribosyl)-5-amino-4-(N-succinocarboxamide)-imidazole <=> 1-(5'-Phosphoribosyl)-5-amino-4-imidazolecarboxamide. 1-(5'-Phosphoribosyl)-5-amino-4-(N-succinocarboxamide)-imidazole <=> Fumarate + 1-(5'-Phosphoribosyl)-5-amino-4-imidazolecarboxamide (R04559, EC 4.3.2.2). Catalysed by adenylosuccinate lyase: Cyan7425_4233.
(10) 1-(5'-Phosphoribosyl)-5-amino-4-imidazolecarboxamide => 1-(5'-Phosphoribosyl)-5-formamido-4-imidazolecarboxamide. 10-Formyltetrahydrofolate + 1-(5'-Phosphoribosyl)-5-amino-4-imidazolecarboxamide <=> Tetrahydrofolate + 1-(5'-Phosphoribosyl)-5-formamido-4-imidazolecarboxamide (R04560, EC 2.1.2.3). Catalysed by phosphoribosylaminoimidazolecarboxamide formyltransferase / IMP cyclohydrolase: Cyan7425_1454.
(11) 1-(5'-Phosphoribosyl)-5-formamido-4-imidazolecarboxamide <=> IMP. IMP + H2O <=> 1-(5'-Phosphoribosyl)-5-formamido-4-imidazolecarboxamide (R01127, EC 3.5.4.10). Catalysed by phosphoribosylaminoimidazolecarboxamide formyltransferase / IMP cyclohydrolase: Cyan7425_1454.

[Adenine ribonucleotide degradation, AMP => Urate (module M00958, complete in this genome)]
(1) AMP => IMP. Reaction R00181. No gene is listed for this step.
(2) IMP => Inosine. IMP + H2O <=> Inosine + Orthophosphate (R01126, EC 3.1.3.5). Catalysed by 5'-nucleotidase: Cyan7425_5142; 5'/3'-nucleotidase: Cyan7425_0876, Cyan7425_3723; 5'-nucleotidase / UDP-sugar diphosphatase: Cyan7425_1464.
(3) From the substrate of step 1: AMP => Adenosine. AMP + H2O <=> Adenosine + Orthophosphate (R00183, EC 3.1.3.5). Catalysed by 5'-nucleotidase: Cyan7425_5142; 5'/3'-nucleotidase: Cyan7425_0876, Cyan7425_3723; 5'-nucleotidase / UDP-sugar diphosphatase: Cyan7425_1464.
(4) Adenosine => Inosine. Adenosine + H2O <=> Inosine + Ammonia (R01560, EC 3.5.4.4). Catalysed by adenosine deaminase: Cyan7425_1375; purine-nucleoside/S-methyl-5'-thioadenosine phosphorylase / adenosine deaminase: Cyan7425_1144.
(5) Inosine <=> Hypoxanthine. Inosine + Orthophosphate <=> Hypoxanthine + alpha-D-Ribose 1-phosphate (R01863, EC 2.4.2.1). Catalysed by purine-nucleoside phosphorylase: Cyan7425_0777; purine-nucleoside/S-methyl-5'-thioadenosine phosphorylase / adenosine deaminase: Cyan7425_1144.
(6) Hypoxanthine => Xanthine. Hypoxanthine + NAD+ + H2O <=> Xanthine + NADH + H+ (R01768, EC 1.17.1.4). Catalysed by xanthine dehydrogenase YagR molybdenum-binding subunit: Cyan7425_0102; xanthine dehydrogenase YagS FAD-binding subunit: Cyan7425_0101; xanthine dehydrogenase YagT iron-sulfur-binding subunit: Cyan7425_0100.
(7) Xanthine => Urate. Xanthine + NAD+ + H2O <=> Urate + NADH + H+ (R02103, EC 1.17.1.4). Catalysed by xanthine dehydrogenase YagR molybdenum-binding subunit: Cyan7425_0102; xanthine dehydrogenase YagS FAD-binding subunit: Cyan7425_0101; xanthine dehydrogenase YagT iron-sulfur-binding subunit: Cyan7425_0100.

[Guanine ribonucleotide biosynthesis, IMP => GDP,GTP (module M00050, complete in this genome)]
(1) IMP => Xanthosine 5'-phosphate. IMP + NAD+ + H2O <=> Xanthosine 5'-phosphate + NADH + H+ (R01130, EC 1.1.1.205). Catalysed by IMP dehydrogenase: Cyan7425_4230.
(2) Xanthosine 5'-phosphate => GMP. ATP + Xanthosine 5'-phosphate + Ammonia <=> AMP + Diphosphate + GMP (R01230, EC 6.3.5.2). Catalysed by GMP synthase (glutamine-hydrolysing): Cyan7425_0294. Alternatively: ATP + Xanthosine 5'-phosphate + L-Glutamine + H2O <=> AMP + Diphosphate + GMP + L-Glutamate (R01231, EC 6.3.5.2). Catalysed by GMP synthase (glutamine-hydrolysing): Cyan7425_0294.
(3) GMP <=> GDP. ATP + GMP <=> ADP + GDP (R00332, EC 2.7.4.8). Catalysed by guanylate kinase: Cyan7425_4124.
(4) GDP <=> GTP. ATP + GDP <=> ADP + GTP (R00330, EC 2.7.4.6). Catalysed by nucleoside-diphosphate kinase: Cyan7425_3912.

[Adenine ribonucleotide biosynthesis, IMP => ADP,ATP (module M00049, complete in this genome)]
(1) IMP => N6-(1,2-Dicarboxyethyl)-AMP. GTP + IMP + L-Aspartate <=> GDP + Orthophosphate + N6-(1,2-Dicarboxyethyl)-AMP (R01135, EC 6.3.4.4). Catalysed by adenylosuccinate synthase: Cyan7425_2532.
(2) N6-(1,2-Dicarboxyethyl)-AMP => AMP. N6-(1,2-Dicarboxyethyl)-AMP <=> Fumarate + AMP (R01083, EC 4.3.2.2). Catalysed by adenylosuccinate lyase: Cyan7425_4233.
(3) AMP <=> ADP. ATP + AMP <=> 2 ADP (R00127, EC 2.7.4.3). Catalysed by adenylate kinase: Cyan7425_1311.
(4) ADP <=> ATP. ATP + NDP <=> ADP + Nucleoside triphosphate (R00331, EC 2.7.4.6). Catalysed by nucleoside-diphosphate kinase: Cyan7425_3912.

[Guanine ribonucleotide degradation, GMP => Urate (module M00959, complete in this genome)]
(1) GMP => Guanosine. GMP + H2O <=> Guanosine + Orthophosphate (R01227, EC 3.1.3.5). Catalysed by 5'-nucleotidase: Cyan7425_5142; 5'/3'-nucleotidase: Cyan7425_0876, Cyan7425_3723; 5'-nucleotidase / UDP-sugar diphosphatase: Cyan7425_1464.
(2) Guanosine <=> Guanine. Guanosine + Orthophosphate <=> Guanine + alpha-D-Ribose 1-phosphate (R02147, EC 2.4.2.1). Catalysed by purine-nucleoside phosphorylase: Cyan7425_0777; purine-nucleoside/S-methyl-5'-thioadenosine phosphorylase / adenosine deaminase: Cyan7425_1144.
(3) Guanine => Xanthine. Guanine + H2O <=> Xanthine + Ammonia (R01676, EC 3.5.4.3). Catalysed by guanine deaminase: Cyan7425_0576.
(4) Xanthine => Urate. Reaction R02103 (Cyan7425_0102, Cyan7425_0101, Cyan7425_0100), as in step 7 of module M00958.

[Further reactions]
* D-Ribose 5-phosphate => 5-Phospho-alpha-D-ribose 1-diphosphate. ATP + D-Ribose 5-phosphate <=> AMP + 5-Phospho-alpha-D-ribose 1-diphosphate (R01049, EC 2.7.6.1). Catalysed by ribose-phosphate pyrophosphokinase: Cyan7425_4733.
* 1-(5'-Phosphoribosyl)-5-amino-4-imidazolecarboxamide <=> 5-Amino-4-imidazolecarboxyamide. 1-(5'-Phosphoribosyl)-5-amino-4-imidazolecarboxamide + Diphosphate <=> 5-Amino-4-imidazolecarboxyamide + 5-Phospho-alpha-D-ribose 1-diphosphate (R04378, EC 2.4.2.7). Catalysed by adenine phosphoribosyltransferase: Cyan7425_1819.
* Adenine <=> Deoxyadenosine. Deoxyadenosine + Orthophosphate <=> Adenine + 2-Deoxy-D-ribose 1-phosphate (R02557, EC 2.4.2.1). Catalysed by purine-nucleoside phosphorylase: Cyan7425_0777.
* dAMP <=> dADP. ATP + dAMP <=> ADP + dADP (R01547, EC 2.7.4.3). Catalysed by adenylate kinase: Cyan7425_1311.
* dADP <=> dATP. ATP + dADP <=> ADP + dATP (R01137, EC 2.7.4.6). Catalysed by nucleoside-diphosphate kinase: Cyan7425_3912.
* dAMP <=> Deoxyadenosine. dAMP + H2O <=> Deoxyadenosine + Orthophosphate (R02088, EC 3.1.3.5). Catalysed by 5'-nucleotidase: Cyan7425_5142; 5'/3'-nucleotidase: Cyan7425_0876, Cyan7425_3723; 5'-nucleotidase / UDP-sugar diphosphatase: Cyan7425_1464.
* Deoxyadenosine => Deoxyinosine. Deoxyadenosine + H2O <=> Deoxyinosine + Ammonia (R02556, EC 3.5.4.4). Catalysed by adenosine deaminase: Cyan7425_1375.
* Deoxyinosine <=> Hypoxanthine. Deoxyinosine + Orthophosphate <=> Hypoxanthine + 2-Deoxy-D-ribose 1-phosphate (R02748, EC 2.4.2.1). Catalysed by purine-nucleoside phosphorylase: Cyan7425_0777.
* AMP <=> Adenine. AMP + Diphosphate <=> Adenine + 5-Phospho-alpha-D-ribose 1-diphosphate (R00190, EC 2.4.2.7). Catalysed by adenine phosphoribosyltransferase: Cyan7425_1819.
* Adenosine <=> Adenine. Adenosine + Orthophosphate <=> Adenine + alpha-D-Ribose 1-phosphate (R01561, EC 2.4.2.1). Catalysed by purine-nucleoside phosphorylase: Cyan7425_0777; purine-nucleoside/S-methyl-5'-thioadenosine phosphorylase / adenosine deaminase: Cyan7425_1144.
* Xanthosine 5'-phosphate => Xanthosine. Xanthosine 5'-phosphate + H2O <=> Xanthosine + Orthophosphate (R02719, EC 3.1.3.5). Catalysed by 5'-nucleotidase: Cyan7425_5142; 5'/3'-nucleotidase: Cyan7425_0876, Cyan7425_3723; 5'-nucleotidase / UDP-sugar diphosphatase: Cyan7425_1464.
* Xanthosine <=> Xanthine. Xanthosine + Orthophosphate <=> Xanthine + alpha-D-Ribose 1-phosphate (R02297, EC 2.4.2.1). Catalysed by purine-nucleoside phosphorylase: Cyan7425_0777.
* Urea => HCO3- + Ammonia. Urea + 2 H2O <=> HCO3- + 2 Ammonia (R13420, EC 3.5.1.5). Catalysed by urease subunit alpha: Cyan7425_2269; urease subunit beta: Cyan7425_2270; urease subunit gamma: Cyan7425_2271.
* ADP => P1,P4-Bis(5'-adenosyl)tetraphosphate. ADP + ATP <=> Orthophosphate + P1,P4-Bis(5'-adenosyl)tetraphosphate (R00126, EC 2.7.7.53). Catalysed by sulfate adenylyltransferase (ADP) / ATP adenylyltransferase: Cyan7425_4219.
* ATP => 3',5'-Cyclic AMP. ATP <=> 3',5'-Cyclic AMP + Diphosphate (R00089, EC 4.6.1.1). Catalysed by adenylate cyclase: Cyan7425_0856, Cyan7425_1562, Cyan7425_2377, Cyan7425_3755.
* 3',5'-Cyclic AMP => AMP. 3',5'-Cyclic AMP + H2O <=> AMP (R00191, EC 3.1.4.53). Catalysed by 3',5'-cyclic-AMP phosphodiesterase: Cyan7425_3861.
* dGDP <=> dGTP. ATP + dGDP <=> ADP + dGTP (R01857, EC 2.7.4.6). Catalysed by nucleoside-diphosphate kinase: Cyan7425_3912.
* dGTP => dGMP. dGTP + H2O <=> dGMP + Diphosphate (R01855, EC 3.6.1.-). Catalysed by XTP/dITP diphosphohydrolase: Cyan7425_4468.
* dGMP <=> Deoxyguanosine. dGMP + H2O <=> Deoxyguanosine + Orthophosphate (R01968, EC 3.1.3.5). Catalysed by 5'-nucleotidase: Cyan7425_5142; 5'/3'-nucleotidase: Cyan7425_0876, Cyan7425_3723; 5'-nucleotidase / UDP-sugar diphosphatase: Cyan7425_1464.
* dGMP <=> dGDP. ATP + dGMP <=> ADP + dGDP (R02090, EC 2.7.4.8). Catalysed by guanylate kinase: Cyan7425_4124.
* N6-Succino-2-amino-2'-deoxyadenylate => dZMP. N6-Succino-2-amino-2'-deoxyadenylate <=> dZMP + Fumarate (R12851, EC 4.3.2.2). Catalysed by adenylosuccinate lyase: Cyan7425_4233.
* dZMP => dZDP. dZMP + ATP <=> dZDP + ADP (R12852, EC 2.7.4.8). Catalysed by guanylate kinase: Cyan7425_4124.
* dZDP => dZTP. dZDP + ATP <=> dZTP + ADP (R12853, EC 2.7.4.6). Catalysed by nucleoside-diphosphate kinase: Cyan7425_3912.
* Deoxyguanosine <=> Guanine. Deoxyguanosine + Orthophosphate <=> Guanine + 2-Deoxy-D-ribose 1-phosphate (R01969, EC 2.4.2.1). Catalysed by purine-nucleoside phosphorylase: Cyan7425_0777.
* GTP => Guanosine 3'-diphosphate 5'-triphosphate. ATP + GTP <=> AMP + Guanosine 3'-diphosphate 5'-triphosphate (R00429, EC 2.7.6.5). Catalysed by GTP diphosphokinase / guanosine-3',5'-bis(diphosphate) 3'-diphosphatase: Cyan7425_2572.
* Guanosine 3'-diphosphate 5'-triphosphate <=> Guanosine 3',5'-bis(diphosphate). Guanosine 3'-diphosphate 5'-triphosphate + H2O <=> Guanosine 3',5'-bis(diphosphate) + Orthophosphate (R03409, EC 3.6.1.11, 3.6.1.40). Catalysed by exopolyphosphatase / guanosine-5'-triphosphate,3'-diphosphate pyrophosphatase: Cyan7425_1083.
* Guanosine 3',5'-bis(diphosphate) <=> GDP. Guanosine 3',5'-bis(diphosphate) + H2O <=> GDP + Diphosphate (R00336, EC 3.1.7.2). Catalysed by GTP diphosphokinase / guanosine-3',5'-bis(diphosphate) 3'-diphosphatase: Cyan7425_2572.
* GTP => 3',5'-Cyclic GMP. GTP <=> 3',5'-Cyclic GMP + Diphosphate (R00434, EC 4.6.1.1). Catalysed by adenylate cyclase: Cyan7425_0856, Cyan7425_1562, Cyan7425_2377, Cyan7425_3755.
* IDP <=> ITP. ATP + IDP <=> ADP + ITP (R00722, EC 2.7.4.6). Catalysed by nucleoside-diphosphate kinase: Cyan7425_3912.
* ITP => IMP. ITP + H2O <=> IMP + Diphosphate (R00720, EC 3.6.1.66). Catalysed by XTP/dITP diphosphohydrolase: Cyan7425_4468.
* ADP-ribose => D-Ribose 5-phosphate. ADP-ribose + H2O <=> AMP + D-Ribose 5-phosphate (R01054, EC 3.6.1.13, 3.6.1.-). Catalysed by ADP-ribose diphosphatase: Cyan7425_0237.
* alpha-D-Ribose 1-phosphate <=> D-Ribose 5-phosphate (R01057, EC 5.4.2.2). Catalysed by phosphoglucomutase: Cyan7425_0424.
* XTP => Xanthosine 5'-phosphate. XTP + H2O <=> Xanthosine 5'-phosphate + Diphosphate (R02720, EC 3.6.1.66). Catalysed by XTP/dITP diphosphohydrolase: Cyan7425_4468.
* dIDP <=> dITP. ATP + dIDP <=> ADP + dITP (R03530, EC 2.7.4.6). Catalysed by nucleoside-diphosphate kinase: Cyan7425_3912.
* dITP => 2'-Deoxyinosine 5'-phosphate. dITP + H2O <=> 2'-Deoxyinosine 5'-phosphate + Diphosphate (R03531, EC 3.6.1.66). Catalysed by XTP/dITP diphosphohydrolase: Cyan7425_4468.
* 3'-AMP => Adenosine. 3'-AMP + H2O <=> Adenosine + Orthophosphate (R01562, EC 3.1.3.6). Catalysed by 5'/3'-nucleotidase: Cyan7425_0876, Cyan7425_3723.
* Guanosine 3'-phosphate => Guanosine. Guanosine 3'-phosphate + H2O <=> Guanosine + Orthophosphate (R02148, EC 3.1.3.6). Catalysed by 5'/3'-nucleotidase: Cyan7425_0876, Cyan7425_3723.
* Sulfate => Adenylyl sulfate. ATP + Sulfate <=> Diphosphate + Adenylyl sulfate (R00529, EC 2.7.7.4). Catalysed by sulfate adenylyltransferase: Cyan7425_0254.
* Adenylyl sulfate => 3'-Phosphoadenylyl sulfate. ATP + Adenylyl sulfate <=> ADP + 3'-Phosphoadenylyl sulfate (R00509, EC 2.7.1.25). Catalysed by adenylylsulfate kinase: Cyan7425_3345.
* Adenylyl sulfate => P1,P4-Bis(5'-adenosyl)tetraphosphate. Adenylyl sulfate + ATP <=> Sulfate + P1,P4-Bis(5'-adenosyl)tetraphosphate (R01618, EC 2.7.7.53). Catalysed by sulfate adenylyltransferase (ADP) / ATP adenylyltransferase: Cyan7425_4219.

[Modules complete in this genome]
* De novo purine biosynthesis, PRPP + glutamine => IMP (M00048)
* Adenine ribonucleotide biosynthesis, IMP => ADP,ATP (M00049)
* Guanine ribonucleotide biosynthesis, IMP => GDP,GTP (M00050)
* PRPP biosynthesis, ribose-5P => PRPP (M00005)
* Guanine ribonucleotide degradation, GMP => Urate (M00959)
* Adenine ribonucleotide degradation, AMP => Urate (M00958)
